Vesicle trafficking > post-Golgi trafficking > vesicle tethering > GARP/EARP complexes > component VPS52/POK
Brassica napus, MapMan bin assignment (PLAZA 5.0)

Identifier: 22.3.4.8.2
Parent bin: Vesicle trafficking > post-Golgi trafficking > vesicle tethering > GARP/EARP complexes

Genes assigned to this bin (2):
- A07p37610
- C06p45370
